One subsystem of AGORA2 Lactobacillus zeae DSM 20178 KCTC 3804, a genome-scale metabolic model of Lactobacillus zeae DSM 20178 KCTC 3804, version 2.01: 87 reactions and 6 genes.
Reactions are grouped by the subsystem they have in other AGORA2 strains.

reaction | equation | compartment | EC | gene rule | PMID
3-oxoacyl-[acyl-carrier-protein] synthase (n-C10:0) | H+ + Malonyl-[acyl-carrier protein] + Octanoyl-ACP (n-C8:0ACP) → 3-Oxodecanoyl-[acyl-carrier protein] + acyl carrier protein + CO2 | cytoplasm | 2.3.1.41 | FD51_RS09210 and FD51_RS09235 | -
3-oxoacyl-[acyl-carrier-protein] reductase (n-C10:0) | 3-Oxodecanoyl-[acyl-carrier protein] + H+ + NADPH ⇌ (R)-3-Hydroxydecanoyl-[acyl-carrier protein] + NADP+ | cytoplasm | 1.1.1.100 | FD51_RS09230 or FD51_RS04165 or FD51_RS09445 | -
10-methyl-undecanoyl-ACPmalonyl-[acyl-carrier-protein] C-acyltransferase (decarboxylating) | 10-methyl-undecanoyl-ACP + H+ + Malonyl-[acyl-carrier protein] → 12-methyl-3-oxo-tridecanoyl-ACP + acyl carrier protein + CO2 | cytoplasm | 2.3.1.41 | FD51_RS09235 and FD51_RS09210 | -
12-methyl-3-oxo-tridecanoyl-ACPNADP+ oxidoreductase | 12-methyl-3-oxo-tridecanoyl-ACP + H+ + NADPH ⇌ 12-methyl-3-hydroxy-tridecanoyl-ACP + NADP+ | cytoplasm | 1.1.1.100 | FD51_RS09445 or FD51_RS04165 or FD51_RS09230 | -
3-oxoacyl-[acyl-carrier-protein] synthase (n-C12:0) | Decanoyl-ACP (n-C10:0ACP) + H+ + Malonyl-[acyl-carrier protein] → 3-Oxododecanoyl-[acyl-carrier protein] + acyl carrier protein + CO2 | cytoplasm | 2.3.1.41 | FD51_RS09210 and FD51_RS09235 | -
3-oxoacyl-[acyl-carrier-protein] reductase (n-C12:0) | 3-Oxododecanoyl-[acyl-carrier protein] + H+ + NADPH ⇌ (R)-3-Hydroxydodecanoyl-[acyl-carrier protein] + NADP+ | cytoplasm | 1.1.1.100 | FD51_RS04165 or FD51_RS09445 or FD51_RS09230 | -
12-methyl-tridecanoyl-ACPmalonyl-[acyl-carrier-protein] C-acyltransferase (decarboxylating) | 12-methyl-tridecanoyl-ACP + H+ + Malonyl-[acyl-carrier protein] → 14-methyl-3-oxo-pentadecanoyl-ACP + acyl carrier protein + CO2 | cytoplasm | 2.3.1.41 | FD51_RS09235 and FD51_RS09210 | -
14-methyl-3-oxo-pentadecanoyl-ACPNADP+ oxidoreductase | 14-methyl-3-oxo-pentadecanoyl-ACP + H+ + NADPH ⇌ 14-methyl-3-hydroxy-pentadecanoyl-ACP + NADP+ | cytoplasm | 1.1.1.100 | FD51_RS09230 or FD51_RS04165 or FD51_RS09445 | -
3-oxoacyl-[acyl-carrier-protein] synthase (n-C14:0) | Dodecanoyl-ACP (n-C12:0ACP) + H+ + Malonyl-[acyl-carrier protein] → 3-Oxotetradecanoyl-[acyl-carrier protein] + acyl carrier protein + CO2 | cytoplasm | 2.3.1.41 | FD51_RS09210 and FD51_RS09235 | -
3-oxoacyl-[acyl-carrier-protein] reductase (n-C14:0) | 3-Oxotetradecanoyl-[acyl-carrier protein] + H+ + NADPH ⇌ (R)-3-Hydroxytetradecanoyl-[acyl-carrier protein] + NADP+ | cytoplasm | 1.1.1.100 | FD51_RS09230 or FD51_RS09445 or FD51_RS04165 | -
3-oxoacyl-[acyl-carrier-protein] synthase (n-C16:0) | H+ + Malonyl-[acyl-carrier protein] + Myristoyl-ACP (n-C14:0ACP) → 3-Oxohexadecanoyl-[acyl-carrier protein] + acyl carrier protein + CO2 | cytoplasm | 2.3.1.41 | FD51_RS09235 and FD51_RS09210 | -
3-oxoacyl-[acyl-carrier-protein] reductase (n-C16:0) | 3-Oxohexadecanoyl-[acyl-carrier protein] + H+ + NADPH ⇌ R-3-hydroxypalmitoyl-[acyl-carrier protein] + NADP+ | cytoplasm | 1.1.1.100 | FD51_RS04165 or FD51_RS09445 or FD51_RS09230 | -
3-oxoacyl-[acyl-carrier-protein] synthase (n-C18:0) | H+ + Malonyl-[acyl-carrier protein] + Palmitoyl-ACP (n-C16:0ACP) → 3-Oxooctadecanoyl-[acyl-carrier protein] + acyl carrier protein + CO2 | cytoplasm | 2.3.1.41 | FD51_RS09210 and FD51_RS09235 | -
3-oxoacyl-[acyl-carrier-protein] reductase (n-C18:0) | 3-Oxooctadecanoyl-[acyl-carrier protein] + H+ + NADPH ⇌ (R)-3-Hydroxyoctadecanoyl-[acyl-carrier protein] + NADP+ | cytoplasm | 1.1.1.100 | FD51_RS09445 or FD51_RS04165 or FD51_RS09230 | -
2-methylpropionyl-ACPmalonyl-[acyl-carrier-protein] C-acyltransferase (decarboxylating) | 2-methylpropionyl-ACP,isobutyryl-ACP + H+ + Malonyl-[acyl-carrier protein] → 4-methyl-3-oxo-pentanoyl-ACP + acyl carrier protein + CO2 | cytoplasm | 2.3.1.41 | FD51_RS09235 and FD51_RS09210 | -
4-methyl-3-oxo-pentanoyl-ACPNADP+ oxidoreductase | 4-methyl-3-oxo-pentanoyl-ACP + H+ + NADPH ⇌ 4-methyl-3-hydroxy-pentanoyl-ACP + NADP+ | cytoplasm | 1.1.1.100 | FD51_RS04165 or FD51_RS09445 or FD51_RS09230 | -
3-methylbutanoyl-ACPmalonyl-[acyl-carrier-protein] C-acyltransferase (decarboxylating) | 3-methylbutanoyl-ACP,isovaleryl-ACP + H+ + Malonyl-[acyl-carrier protein] → 5-methyl-3-oxo-hexanoyl-ACP + acyl carrier protein + CO2 | cytoplasm | 2.3.1.41 | FD51_RS09235 and FD51_RS09210 | -
5-methyl-3-oxo-hexanoyl-ACPNADP+ oxidoreductase | 5-methyl-3-oxo-hexanoyl-ACP + H+ + NADPH ⇌ 5-methyl-3-hydroxy-hexanoyl-ACP + NADP+ | cytoplasm | 1.1.1.100 | FD51_RS04165 or FD51_RS09445 or FD51_RS09230 | -
5-methyl-3-hydroxy-hexanoyl-ACP hydro-lyase | 5-methyl-3-hydroxy-hexanoyl-ACP → 5-methyl-trans-hex-2-enoyl-ACP + H2O | cytoplasm | 4.2.1.59 | - | -
5mthex2eACP[c][e]:nad[c]P+ oxidoreductase (A-specific) | 5-methyl-trans-hex-2-enoyl-ACP + H+ + NADPH → 5-methyl-hexanoyl-ACP + NADP+ | cytoplasm | 1.3.1.10 | - | -
5-methyl-hexanoyl-ACPmalonyl-[acyl-carrier-protein] C-acyltransferase (decarboxylating) | 5-methyl-hexanoyl-ACP + H+ + Malonyl-[acyl-carrier protein] → 7-methyl-3-oxo-octanoyl-ACP + acyl carrier protein + CO2 | cytoplasm | 2.3.1.41 | FD51_RS09210 and FD51_RS09235 | -
7-methyl-3-oxo-octanoyl-ACPNADP+ oxidoreductase | 7-methyl-3-oxo-octanoyl-ACP + H+ + NADPH ⇌ 7-methyl-3-hydroxy-octanoyl-ACP + NADP+ | cytoplasm | 1.1.1.100 | FD51_RS09230 or FD51_RS04165 or FD51_RS09445 | -
7-methyl-3-hydroxy-octanoyl-ACP hydro-lyase | 7-methyl-3-hydroxy-octanoyl-ACP → 7-methyl-trans-oct-2-enoyl-ACP + H2O | cytoplasm | 4.2.1.59 | - | -
7mtoct2eACP[c][e]:nad[c]P+ oxidoreductase (A-specific) | 7-methyl-trans-oct-2-enoyl-ACP + H+ + NADPH → 7-methyl-octanoyl-ACP + NADP+ | cytoplasm | 1.3.1.10 | - | -
7-methyl-octanoyl-ACPmalonyl-[acyl-carrier-protein] C-acyltransferase (decarboxylating) | 7-methyl-octanoyl-ACP + H+ + Malonyl-[acyl-carrier protein] → 9-methyl-3-oxo-decanoyl-ACP + acyl carrier protein + CO2 | cytoplasm | 2.3.1.41 | FD51_RS09235 and FD51_RS09210 | -
9-methyl-3-oxo-decanoyl-ACPNADP+ oxidoreductase | 9-methyl-3-oxo-decanoyl-ACP + H+ + NADPH ⇌ 9-methyl-3-hydroxy-decanoyl-ACP + NADP+ | cytoplasm | 1.1.1.100 | FD51_RS09445 or FD51_RS04165 or FD51_RS09230 | -
9-methyl-3-hydroxy-decanoyl-ACP hydro-lyase | 9-methyl-3-hydroxy-decanoyl-ACP → 9-methyl-trans-dec-2-enoyl-ACP + H2O | cytoplasm | 4.2.1.59 | - | -
9-methyl-trans-dec-2-enoyl-ACPNAD+ oxidoreductase (A-specific) | 9-methyl-trans-dec-2-enoyl-ACP + H+ + NADH → 9-methyl-decanoyl-ACP + NAD+ | cytoplasm | 1.3.1.9 | - | -
9-methyl-decanoyl-ACPmalonyl-[acyl-carrier-protein] C-acyltransferase (decarboxylating) | 9-methyl-decanoyl-ACP + H+ + Malonyl-[acyl-carrier protein] → 11-methyl-3-oxo-dodecanoyl-ACP + acyl carrier protein + CO2 | cytoplasm | 2.3.1.41 | FD51_RS09235 and FD51_RS09210 | -
11-methyl-3-oxo-dodecanoyl-ACPNADP+ oxidoreductase | 11-methyl-3-oxo-dodecanoyl-ACP + H+ + NADPH ⇌ 11-methyl-3-hydroxy-dodecanoyl-ACP + NADP+ | cytoplasm | 1.1.1.100 | FD51_RS04165 or FD51_RS09445 or FD51_RS09230 | -
11-methyl-3-hydroxy-dodecanoyl-ACP hydro-lyase | 11-methyl-3-hydroxy-dodecanoyl-ACP → 11-methyl-trans-dodec-2-enoyl-ACP + H2O | cytoplasm | 4.2.1.59 | - | -
11-methyl-trans-dodec-2-enoyl-ACPNAD+ oxidoreductase (A-specific) | 11-methyl-trans-dodec-2-enoyl-ACP + H+ + NADH → 11-methyl-dodecanoyl-ACP + NAD+ | cytoplasm | 1.3.1.9 | - | -
11-methyl-dodecanoyl-ACPmalonyl-[acyl-carrier-protein] C-acyltransferase (decarboxylating) | 11-methyl-dodecanoyl-ACP + H+ + Malonyl-[acyl-carrier protein] → 13-methyl-3-oxo-tetra-decanoyl-ACP + acyl carrier protein + CO2 | cytoplasm | 2.3.1.41 | FD51_RS09210 and FD51_RS09235 | -
13-methyl-3-oxo-tetra-decanoyl-ACPNADP+ oxidoreductase | 13-methyl-3-oxo-tetra-decanoyl-ACP + H+ + NADPH ⇌ 13-methyl-3-hydroxy-tetra-decanoyl-ACP + NADP+ | cytoplasm | 1.1.1.100 | FD51_RS09445 or FD51_RS04165 or FD51_RS09230 | -
13-methyl-3-hydroxy-tetra-decanoyl-ACP hydro-lyase | 13-methyl-3-hydroxy-tetra-decanoyl-ACP → 13-methyl-trans-tetra-dec-2-enoyl-ACP + H2O | cytoplasm | 4.2.1.59 | - | -
13-methyl-trans-tetra-dec-2-enoyl-ACPNAD+ oxidoreductase (A-specific) | 13-methyl-trans-tetra-dec-2-enoyl-ACP + H+ + NADH → 13-methyl-tetra-decanoyl-ACP + NAD+ | cytoplasm | 1.3.1.9 | - | -
13-methyl-tetra-decanoyl-ACPmalonyl-[acyl-carrier-protein] C-acyltransferase (decarboxylating) | 13-methyl-tetra-decanoyl-ACP + H+ + Malonyl-[acyl-carrier protein] → 15-methyl-3-oxo-hexa-decanoyl-ACP + acyl carrier protein + CO2 | cytoplasm | 2.3.1.41 | FD51_RS09235 and FD51_RS09210 | -
15-methyl-3-oxo-hexa-decanoyl-ACPNADP+ oxidoreductase | 15-methyl-3-oxo-hexa-decanoyl-ACP + H+ + NADPH ⇌ 15-methyl-3-hydroxy-hexa-decanoyl-ACP + NADP+ | cytoplasm | 1.1.1.100 | FD51_RS04165 or FD51_RS09445 or FD51_RS09230 | -
15-methyl-3-hydroxy-hexa-decanoyl-ACP hydro-lyase | 15-methyl-3-hydroxy-hexa-decanoyl-ACP → 15-methyl-trans-hexa-dec-2-enoyl-ACP + H2O | cytoplasm | 4.2.1.59 | - | -
15mtpalm2eACP[c][e]:nad[c]P+ oxidoreductase (A-specific) | 15-methyl-trans-hexa-dec-2-enoyl-ACP + H+ + NADPH → 15-methyl-hexa-decanoyl-ACP + NADP+ | cytoplasm | 1.3.1.10 | - | -
4-methyl-3-oxo-hexanoyl-ACPmalonyl-[acyl-carrier-protein] C-acyltransferase (decarboxylating) | 2-methylbutanoyl-ACP,2-methylbutyryl-ACP + H+ + Malonyl-[acyl-carrier protein] → 4-methyl-3-oxo-hexanoyl-ACP + acyl carrier protein + CO2 | cytoplasm | 2.3.1.41 | FD51_RS09235 and FD51_RS09210 | -
4-methyl-3-oxo-hexanoyl-ACPNADP+ oxidoreductase | 4-methyl-3-oxo-hexanoyl-ACP + H+ + NADPH ⇌ 4-methyl-3-hydroxy-hexanoyl-ACP + NADP+ | cytoplasm | 1.1.1.100 | FD51_RS09445 or FD51_RS04165 or FD51_RS09230 | -
4-methyl-3-hydroxy-hexanoyl-ACP hydro-lyase | 4-methyl-3-hydroxy-hexanoyl-ACP → 4-methyl-trans-hex-2-enoyl-ACP + H2O | cytoplasm | 4.2.1.59 | - | -
4mthex2eACP[c][e]:nad[c]P+ oxidoreductase (A-specific) | 4-methyl-trans-hex-2-enoyl-ACP + H+ + NADPH → 4-methyl-hexanoyl-ACP + NADP+ | cytoplasm | 1.3.1.10 | - | -
4-methyl-hexanoyl-ACPmalonyl-[acyl-carrier-protein] C-acyltransferase (decarboxylating) | 4-methyl-hexanoyl-ACP + H+ + Malonyl-[acyl-carrier protein] → 6-methyl-3-oxo-octanoyl-ACP + acyl carrier protein + CO2 | cytoplasm | 2.3.1.41 | FD51_RS09235 and FD51_RS09210 | -
6-methyl-3-oxo-octanoyl-ACPNADP+ oxidoreductase | 6-methyl-3-oxo-octanoyl-ACP + H+ + NADPH ⇌ 6-methyl-3-hydroxy-octanoyl-ACP + NADP+ | cytoplasm | 1.1.1.100 | FD51_RS09230 or FD51_RS09445 or FD51_RS04165 | -
6-methyl-3-hydroxy-octanoyl-ACP hydro-lyase | 6-methyl-3-hydroxy-octanoyl-ACP → 6-methyl-trans-oct-2-enoyl-ACP + H2O | cytoplasm | 4.2.1.59 | - | -
6-methyl-trans-oct-2-enoyl-ACPNAD+ oxidoreductase (A-specific) | 6-methyl-trans-oct-2-enoyl-ACP + H+ + NADH → 6-methyl-octanoyl-ACP + NAD+ | cytoplasm | 1.3.1.9 | - | -
6-methyl-octanoyl-ACPmalonyl-[acyl-carrier-protein] C-acyltransferase (decarboxylating) | 6-methyl-octanoyl-ACP + H+ + Malonyl-[acyl-carrier protein] → 8-methyl-3-oxo-decanoyl-ACP + acyl carrier protein + CO2 | cytoplasm | 2.3.1.41 | FD51_RS09235 and FD51_RS09210 | -
8-methyl-3-oxo-decanoyl-ACPNADP+ oxidoreductase | 8-methyl-3-oxo-decanoyl-ACP + H+ + NADPH ⇌ 8-methyl-3-hydroxy-decanoyl-ACP + NADP+ | cytoplasm | 1.1.1.100 | FD51_RS09230 or FD51_RS04165 or FD51_RS09445 | -
8-methyl-3-hydroxy-decanoyl-ACP hydro-lyase | 8-methyl-3-hydroxy-decanoyl-ACP → 8-methyl-trans-dec-2-enoyl-ACP + H2O | cytoplasm | 4.2.1.59 | - | -
8-methyl-trans-dec-2-enoyl-ACPNAD+ oxidoreductase (A-specific) | 8-methyl-trans-dec-2-enoyl-ACP + H+ + NADH → 8-methyl-decanoyl-ACP + NAD+ | cytoplasm | 1.3.1.9 | - | -
8-methyl-decanoyl-ACPmalonyl-[acyl-carrier-protein] C-acyltransferase (decarboxylating) | 8-methyl-decanoyl-ACP + H+ + Malonyl-[acyl-carrier protein] → 10-methyl-3-oxo-dodecanoyl-ACP + acyl carrier protein + CO2 | cytoplasm | 2.3.1.41 | FD51_RS09210 and FD51_RS09235 | -
10-methyl-3-oxo-dodecanoyl-ACPNADP+ oxidoreductase | 10-methyl-3-oxo-dodecanoyl-ACP + H+ + NADPH ⇌ 10-methyl-3-hydroxy-dodecanoyl-ACP + NADP+ | cytoplasm | 1.1.1.100 | FD51_RS09230 or FD51_RS04165 or FD51_RS09445 | -
10-methyl-3-hydroxy-dodecanoyl-ACP hydro-lyase | 10-methyl-3-hydroxy-dodecanoyl-ACP → 10-methyl-trans-dodec-2-enoyl-ACP + H2O | cytoplasm | 4.2.1.59 | - | -
10mtddec2eACP[c][e]:nad[c]P+ oxidoreductase (A-specific) | 10-methyl-trans-dodec-2-enoyl-ACP + H+ + NADPH → 10-methyl-dodecanoyl-ACP + NADP+ | cytoplasm | 1.3.1.10 | - | -
10-methyl-dodecanoyl-ACPmalonyl-[acyl-carrier-protein] C-acyltransferase (decarboxylating) | 10-methyl-dodecanoyl-ACP + H+ + Malonyl-[acyl-carrier protein] → 12-methyl-3-oxo-tetra-decanoyl-ACP + acyl carrier protein + CO2 | cytoplasm | 2.3.1.41 | FD51_RS09235 and FD51_RS09210 | -
12-methyl-3-oxo-tetra-decanoyl-ACPNADP+ oxidoreductase | 12-methyl-3-oxo-tetra-decanoyl-ACP + H+ + NADPH ⇌ 12-methyl-3-hydroxy-tetra-decanoyl-ACP + NADP+ | cytoplasm | 1.1.1.100 | FD51_RS04165 or FD51_RS09445 or FD51_RS09230 | -
12-methyl-3-hydroxy-tetra-decanoyl-ACP hydro-lyase | 12-methyl-3-hydroxy-tetra-decanoyl-ACP → 12-methyl-trans-tetra-dec-2-enoyl-ACP + H2O | cytoplasm | 4.2.1.59 | - | -
12-methyl-trans-tetra-dec-2-enoyl-ACPNAD+ oxidoreductase (A-specific) | 12-methyl-trans-tetra-dec-2-enoyl-ACP + H+ + NADH → 12-methyl-tetra-decanoyl-ACP + NAD+ | cytoplasm | 1.3.1.9 | - | -
12-methyl-tetra-decanoyl-ACPmalonyl-[acyl-carrier-protein] C-acyltransferase (decarboxylating) | 12-methyl-tetra-decanoyl-ACP + H+ + Malonyl-[acyl-carrier protein] → 14-methyl-3-oxo-hexa-decanoyl-ACP + acyl carrier protein + CO2 | cytoplasm | 2.3.1.41 | FD51_RS09210 and FD51_RS09235 | -
14-methyl-3-oxo-hexa-decanoyl-ACPNADP+ oxidoreductase | 14-methyl-3-oxo-hexa-decanoyl-ACP + H+ + NADPH ⇌ 14-methyl-3-hydroxy-hexa-decanoyl-ACP + NADP+ | cytoplasm | 1.1.1.100 | FD51_RS09230 or FD51_RS04165 or FD51_RS09445 | -
14-methyl-3-hydroxy-hexa-decanoyl-ACP hydro-lyase | 14-methyl-3-hydroxy-hexa-decanoyl-ACP → 14-methyl-trans-hexa-dec-2-enoyl-ACP + H2O | cytoplasm | 4.2.1.59 | - | -
14mtpalm2eACP[c][e]:nad[c]P+ oxidoreductase (A-specific) | 14-methyl-trans-hexa-dec-2-enoyl-ACP + H+ + NADPH → 14-methyl-hexa-decanoyl-ACP + NADP+ | cytoplasm | 1.3.1.10 | - | -
4-methyl-pentanoyl-ACPmalonyl-[acyl-carrier-protein] C-acyltransferase (decarboxylating) | 4-methyl-pentanoyl-ACP + H+ + Malonyl-[acyl-carrier protein] → 6-methyl-3-oxo-heptanoyl-ACP + acyl carrier protein + CO2 | cytoplasm | 2.3.1.41 | FD51_RS09210 and FD51_RS09235 | -
6-methyl-3-oxo-heptanoyl-ACPNADP+ oxidoreductase | 6-methyl-3-oxo-heptanoyl-ACP + H+ + NADPH ⇌ 6-methyl-3-hydroxy-heptanoyl-ACP + NADP+ | cytoplasm | 1.1.1.100 | FD51_RS04165 or FD51_RS09445 or FD51_RS09230 | -
3-oxoacyl-[acyl-carrier-protein] synthase (n-C6:0) | Butyryl-ACP (n-C4:0ACP) + H+ + Malonyl-[acyl-carrier protein] → 3-Oxohexanoyl-[acyl-carrier protein] + acyl carrier protein + CO2 | cytoplasm | 2.3.1.41 | FD51_RS09210 and FD51_RS09235 | -
3-oxoacyl-[acyl-carrier-protein] reductase (n-C6:0) | 3-Oxohexanoyl-[acyl-carrier protein] + H+ + NADPH ⇌ (R)-3-Hydroxyhexanoyl-[acyl-carrier protein] + NADP+ | cytoplasm | 1.1.1.100 | FD51_RS09230 or FD51_RS09445 or FD51_RS04165 | -
6-methyl-heptanoyl-ACPmalonyl-[acyl-carrier-protein] C-acyltransferase (decarboxylating) | 6-methyl-heptanoyl-ACP + H+ + Malonyl-[acyl-carrier protein] → 8-methyl-3-oxo-nonanoyl-ACP + acyl carrier protein + CO2 | cytoplasm | 2.3.1.41 | FD51_RS09235 and FD51_RS09210 | -
8-methyl-3-oxo-nonanoyl-ACPNADP+ oxidoreductase | 8-methyl-3-oxo-nonanoyl-ACP + H+ + NADPH ⇌ 8-methyl-3-hydroxy-nonanoyl-ACP + NADP+ | cytoplasm | 1.1.1.100 | FD51_RS09445 or FD51_RS04165 or FD51_RS09230 | -
3-oxoacyl-[acyl-carrier-protein] synthase (n-C8:0) | H+ + Hexanoyl-ACP (n-C6:0ACP) + Malonyl-[acyl-carrier protein] → 3-Oxooctanoyl-[acyl-carrier protein] + acyl carrier protein + CO2 | cytoplasm | 2.3.1.41 | FD51_RS09235 and FD51_RS09210 | -
3-oxoacyl-[acyl-carrier-protein] reductase (n-C8:0) | 3-Oxooctanoyl-[acyl-carrier protein] + H+ + NADPH ⇌ (R)-3-Hydroxyoctanoyl-[acyl-carrier protein] + NADP+ | cytoplasm | 1.1.1.100 | FD51_RS09230 or FD51_RS09445 or FD51_RS04165 | -
8-methyl-nonanoyl-ACPmalonyl-[acyl-carrier-protein] C-acyltransferase (decarboxylating) | 8-methyl-nonanoyl-ACP + H+ + Malonyl-[acyl-carrier protein] → 10-methyl-3-oxo-undecanoyl-ACP + acyl carrier protein + CO2 | cytoplasm | 2.3.1.41 | FD51_RS09235 and FD51_RS09210 | -
10-methyl-3-oxo-undecanoyl-ACPNADP+ oxidoreductase | 10-methyl-3-oxo-undecanoyl-ACP + H+ + NADPH ⇌ 10-methyl-3-hydroxy-undecanoyl-ACP + NADP+ | cytoplasm | 1.1.1.100 | FD51_RS09230 or FD51_RS04165 or FD51_RS09445 | -
Fatty-Acid- Coenzyme A Ligase (Tetradecanoate) | ATP + CoA + tetradecanoate (n-C14:0) → AMP + Diphosphate + Tetradecanoyl-CoA (n-C14:0CoA) | cytoplasm | 6.2.1.3 | FD51_RS10625 | -
C160 Fatty Acid Activation | ATP + CoA + Hexadecanoate (n-C16:0) → AMP + Palmitoyl-CoA (n-C16:0CoA) + Diphosphate | cytoplasm | 6.2.1.3 | FD51_RS10625 | -
Fatty-Acid- Coenzyme A Ligase (Hexadecenoate) | ATP + CoA + Hexadecenoate (n-C16:1) ⇌ AMP + Hexadecenoyl-CoA (n-C16:1CoA) + Diphosphate | cytoplasm | - | FD51_RS10625 | -
C180 Fatty Acid Activation | ATP + CoA + octadecanoate (n-C18:0) → AMP + Diphosphate + Stearoyl-CoA (n-C18:0CoA) | cytoplasm | 6.2.1.3 | FD51_RS10625 | -
C181 Fatty Acid Activation | ATP + CoA + octadecenoate (n-C18:1) → AMP + Octadecenoyl-CoA (n-C18:1CoA) + Diphosphate | cytoplasm | 6.2.1.3 | FD51_RS10625 | -
fatty-acid--CoA ligase (ANTEISO15) | ATP + CoA + Fatty acid (Anteiso-C15:0) ⇌ fa4coa,Anteiso-C15:0 CoA Anteisopentadecanoyl-CoA + AMP + Diphosphate | cytoplasm | 6.2.1.3 | FD51_RS10625 | -
fatty-acid--CoA ligase (ANTEISO17) | ATP + CoA + Fatty acid (Anteiso-C17:0) ⇌ fa12coa,Anteiso-C17:0 CoA Anteisoheptadecanoyl-CoA + AMP + Diphosphate | cytoplasm | 6.2.1.3 | FD51_RS10625 | -
fatty-acid--CoA ligase (ISO14) | ATP + CoA + Fatty acid (Iso-C14:0) ⇌ AMP + fa1coa,Iso-C14:0 CoA Isotetradecanoyl-CoA + Diphosphate | cytoplasm | 6.2.1.3 | FD51_RS10625 | -
fatty-acid--CoA ligase (ISO15) | ATP + CoA + Fatty acid (Iso-C15:0) ⇌ AMP + fa3coa,Iso-C15:0 CoA Isopentadecanoyl-CoA + Diphosphate | cytoplasm | 6.2.1.3 | FD51_RS10625 | -
fatty-acid--CoA ligase (ISO16) | ATP + CoA + Fatty acid (iso-C16:0) ⇌ AMP + fa6coa,Iso-C16:0 CoA Isohexadecanoyl-CoA + Diphosphate | cytoplasm | 6.2.1.3 | FD51_RS10625 | -
fatty-acid--CoA ligase (ISO17) | ATP + CoA + Fatty acid (Iso-C17:0) ⇌ AMP + fa11coa, Iso-C17:0 CoA Isoheptadecanoyl-CoA + Diphosphate | cytoplasm | 6.2.1.3 | FD51_RS10625 | -
beta-ketoacyl-ACP synthase | Acetyl-ACP + H+ + Malonyl-[acyl-carrier protein] → acyl carrier protein + Acetoacetyl-ACP + CO2 | cytoplasm | 2.3.1.41 | FD51_RS09210 and FD51_RS09235 | -
3-oxoacyl-[acyl-carrier-protein] reductase (n-C4:0) | Acetoacetyl-ACP + H+ + NADPH ⇌ (3R)-3-Hydroxyacyl-[acyl-carrier protein] + NADP+ | cytoplasm | 1.1.1.100 | FD51_RS09230 or FD51_RS09445 or FD51_RS04165 | -

Genes: FD51_RS09230, FD51_RS04165, FD51_RS09445, FD51_RS09210, FD51_RS09235, FD51_RS10625

Subsystem: Fatty acid synthesis